minor CHO metabolism > sugar alcohols
Eucalyptus grandis, MapMan bin assignment (MapMan 3, Phytozome 201)

Identifier: 3.3.1001
Parent bin: minor CHO metabolism > sugar alcohols

Genes assigned to this bin (1):
- sorbitol
